Photosynthesis > CAM/C4 photosynthesis > NAD-dependent malate dehydrogenase
Cardamine hirsuta, MapMan bin assignment (PLAZA 5.0)

Identifier: 1.4.2
Parent bin: Photosynthesis > CAM/C4 photosynthesis

Genes assigned to this bin (3):
- CARHR180350
- CARHR270470
- CARHR003750
